Organism: Schrenkiella parvula
Source: MapMan bin assignment (PLAZA 5.0)

Genes assigned to this bin (1):
- Sp6g19160

MapMan bin: Cell cycle organisation > mitosis and meiosis > meiotic recombination > DNA strand exchange > RAD51c-XRCC3 accessory DSB repair heterodimer > component XRCC3
Identifier: 13.3.5.4.3.2
Parent bin: Cell cycle organisation > mitosis and meiosis > meiotic recombination > DNA strand exchange > RAD51c-XRCC3 accessory DSB repair heterodimer
